MapMan bin: RNA processing > RNA surveillance > exosome complex > associated co-factor activities > SUPERKILLER (SKI) regulation complex
Species: Lolium perenne
Database: MapMan bin assignment (PLAZA 5.0)
Identifier: 16.4.1.2.6
Parent bin: RNA processing > RNA surveillance > exosome complex > associated co-factor activities
Child terms with annotated genes: RNA processing > RNA surveillance > exosome complex > associated co-factor activities > SUPERKILLER (SKI) regulation complex > RNA helicase component SKI2 (1); RNA processing > RNA surveillance > exosome complex > associated co-factor activities > SUPERKILLER (SKI) regulation complex > component SKI3 (1); RNA processing > RNA surveillance > exosome complex > associated co-factor activities > SUPERKILLER (SKI) regulation complex > associated EXO9 interaction GTPase (SKI7) (2)

RNA processing > RNA surveillance > exosome complex > associated co-factor activities > SUPERKILLER (SKI) regulation complex > RNA helicase component SKI2 (1):
- V3.Lp_chr6_0G3370

RNA processing > RNA surveillance > exosome complex > associated co-factor activities > SUPERKILLER (SKI) regulation complex > component SKI3 (1):
- V3.Lp_chr1_0G10704

RNA processing > RNA surveillance > exosome complex > associated co-factor activities > SUPERKILLER (SKI) regulation complex > associated EXO9 interaction GTPase (SKI7) (2):
- V3.Lp_chr2_0G20386
- V3.Lp_chr2_0G24476
